# Cationic antimicrobial peptide (CAMP) resistance - Haliangium ochraceum
KEGG pathway hoh01503
Organism: Haliangium ochraceum (Prokaryotes > Bacteria > Myxococcota > Haliangium)
The steps and any description are KEGG's general ones. This genome's genes are matched to them by orthology.
Class: Human Diseases > Drug resistance: antimicrobial

Interactions and regulation (reference wiring, genes placed by orthology)
* Hoch_6312 [lasB] inhibits LL-37.
* Hoch_2360 [acrA] group (Hoch_2360 [acrA], Hoch_2530 [acrA], Hoch_6214 [acrA], Hoch_6350 [acrA]) binds Hoch_2359 [acrB] group (Hoch_2359 [acrB], Hoch_2529 [acrB], Hoch_6213 [acrB], Hoch_6349 [acrB]).
* The complex of Hoch_2360 [acrA] group + Hoch_2359 [acrB] group binds Hoch_6215 [tolC]/Hoch_6409 [tolC].

Genes
* Hoch_6312: peptidase M4 thermolysin [K01399; EC 3.4.24.26]
* Hoch_0566: N-acetylmuramoyl-L-alanine amidase [K01448; EC 3.5.1.28]
* Hoch_2673: peptidase S1 and S6 chymotrypsin/Hap [K04771; EC 3.4.21.107]
* Hoch_4790: protease Do [K04771; EC 3.4.21.107]
* Hoch_6024: peptidase S1 and S6 chymotrypsin/Hap [K04771; EC 3.4.21.107]
* Hoch_6606: HtrA2 peptidase [K04771; EC 3.4.21.107]
* Hoch_3601: Peptidylprolyl isomerase [K03767; EC 5.2.1.8]
* Hoch_6492: Peptidylprolyl isomerase [K03767; EC 5.2.1.8]
* Hoch_2360: efflux transporter, RND family, MFP subunit [K03585]
* Hoch_2530: efflux transporter, RND family, MFP subunit [K03585]
* Hoch_6214: efflux transporter, RND family, MFP subunit [K03585]
* Hoch_6350: efflux transporter, RND family, MFP subunit [K03585]
* Hoch_2359: acriflavin resistance protein [K18138]
* Hoch_2529: acriflavin resistance protein [K18138]
* Hoch_6213: acriflavin resistance protein [K18138]
* Hoch_6349: acriflavin resistance protein [K18138]
* Hoch_6215: outer membrane efflux protein [K12340]
* Hoch_6409: outer membrane efflux protein [K12340]
